Organism: Prolixibacter bellariivorans. Proteins placed by automatic annotation (unreviewed entries).

Sub-pathway: UDP-alpha-D-glucuronate from UDP-alpha-D-glucose
Step 1 of 1: UDP-glucose 6-dehydrogenase (EC 1.1.1.22). Genes: ugd_1 (PbJCM13498_26330, A0A5M4B0T8), ugd_2 (PbJCM13498_28330, A0A5M4B1B6)
  UDP-alpha-D-glucose + 2 NAD(+) + H2O = UDP-alpha-D-glucuronate + 2 NADH + 3 H(+) [RHEA:23596]

Pathway: UDP-alpha-D-glucuronate biosynthesis (nucleotide-sugar biosynthesis) in Prolixibacter bellariivorans.
